Protoporphyrin-IX biosynthesis in Ferrimonas balearica DSM 9799

Class: Porphyrin-containing compound metabolism. Proteins placed by automatic annotation (unreviewed entries).

Sub-pathway: 5-aminolevulinate from L-glutamyl-tRNA(Glu)
Step 1 of 2: glutamyl-tRNA reductase (EC 1.2.1.70). Genes: hemA (Fbal_2826, E1SS96)
  (S)-4-amino-5-oxopentanoate + tRNA(Glu) + NADP(+) = L-glutamyl-tRNA(Glu) + NADPH + H(+) [RHEA:12344]
Step 2 of 2: glutamate-1-semialdehyde 2,1-aminomutase (EC 5.4.3.8). Genes: hemL (Fbal_3110, E1SUK2)
  (S)-4-amino-5-oxopentanoate = 5-aminolevulinate [RHEA:14265]

Sub-pathway: coproporphyrinogen-III from 5-aminolevulinate
Step 1 of 4: porphobilinogen synthase (EC 4.2.1.24). Genes: Fbal_3555 (E1SNU5)
  2 5-aminolevulinate = porphobilinogen + 2 H2O + H(+) [RHEA:24064]
Step 2 of 4: hydroxymethylbilane synthase (EC 2.5.1.61). Genes: hemC (Fbal_3691, E1SQB6)
  4 porphobilinogen + H2O = hydroxymethylbilane + 4 NH4(+) [RHEA:13185]
Step 3 of 4: uroporphyrinogen-III synthase (EC 4.2.1.75). Genes: Fbal_3690 (E1SQB5)
  hydroxymethylbilane = uroporphyrinogen III + H2O [RHEA:18965]
Step 4 of 4: uroporphyrinogen decarboxylase (EC 4.1.1.37). Genes: hemE (Fbal_0378, E1SN93)
  uroporphyrinogen III + 4 H(+) = coproporphyrinogen III + 4 CO2 [RHEA:19865]

Sub-pathway: protoporphyrinogen-IX from coproporphyrinogen-III (AdoMet route)
Step 1 of 1: coproporphyrinogen dehydrogenase (EC 1.3.98.3). Genes: Fbal_3746 (E1SR09)
  coproporphyrinogen III + 2 S-adenosyl-L-methionine = protoporphyrinogen IX + 2 5'-deoxyadenosine + 2 L-methionine + 2 CO2 [RHEA:15425]

Sub-pathway: protoporphyrinogen-IX from coproporphyrinogen-III (O2 route)
Step 1 of 1: coproporphyrinogen oxidase (EC 1.3.3.3). Genes: hemF (Fbal_0031, E1SV91)
  coproporphyrinogen III + O2 + 2 H(+) = protoporphyrinogen IX + 2 CO2 + 2 H2O [RHEA:18257]

Sub-pathway: protoporphyrin-IX from protoporphyrinogen-IX
Step 1 of 1: protoporphyrinogen IX dehydrogenase (quinone) (EC 1.3.5.3). Genes: hemG (Fbal_0016, E1SUM5)
  protoporphyrinogen IX + 3 a ubiquinone = protoporphyrin IX + 3 a ubiquinol [RHEA:63936]
  protoporphyrinogen IX + 3 a menaquinone = protoporphyrin IX + 3 a menaquinol [RHEA:27409]
  protoporphyrinogen IX + 3 a quinone = protoporphyrin IX + 3 a quinol [RHEA:65032]
Step 1 of 1: protoporphyrinogen IX dehydrogenase (quinone) (EC 1.3.5.3). Genes: hemG (Fbal_1684, E1SRD7)
  protoporphyrinogen IX + 3 a ubiquinone = protoporphyrin IX + 3 a ubiquinol [RHEA:63936]
  protoporphyrinogen IX + 3 a quinone = protoporphyrin IX + 3 a quinol [RHEA:65032]
  protoporphyrinogen IX + 3 a menaquinone = protoporphyrin IX + 3 a menaquinol [RHEA:27409]
Step 1 of 1: protoporphyrinogen IX dehydrogenase (quinone) (EC 1.3.5.3). Genes: hemG (Fbal_0018, E1SUM7)
  protoporphyrinogen IX + 3 a quinone = protoporphyrin IX + 3 a quinol [RHEA:65032]
  protoporphyrinogen IX + 3 a menaquinone = protoporphyrin IX + 3 a menaquinol [RHEA:27409]
  protoporphyrinogen IX + 3 a ubiquinone = protoporphyrin IX + 3 a ubiquinol [RHEA:63936]
